EMBL GEMs Syntrophomonas wolfei subsp wolfei str Goettingen G311: Pentose phosphate pathway
Organism: Syntrophomonas wolfei subsp wolfei str Goettingen G311
7 reactions and 6 genes.
The model file names no subsystems; reactions are grouped by the subsystem or pathway that their identifiers have in BiGG, VMH, KEGG or MetaCyc, so a group may be only a fragment of its pathway.

reaction | equation | compartment | EC | gene rule | PMID
Ribose-5-phosphate isomerase | Alpha-D-Ribose 5-phosphate ⇌ D-Ribulose 5-phosphate | cytosol | 5.3.1.6 | - | -
Ribulose 5-phosphate 3-epimerase | D-Ribulose 5-phosphate ⇌ D-Xylulose 5-phosphate | cytosol | 5.1.3.1 | WP_011640635.1 | -
Transketolase | Alpha-D-Ribose 5-phosphate + D-Xylulose 5-phosphate ⇌ Glyceraldehyde 3-phosphate + Sedoheptulose 7-phosphate | cytosol | 2.2.1.1 | WP_011639703.1 and WP_011639704.1 | -
Transaldolase | Glyceraldehyde 3-phosphate + Sedoheptulose 7-phosphate ⇌ D-Erythrose 4-phosphate + D-Fructose 6-phosphate | cytosol | 2.2.1.2 | WP_011641783.1 | -
Sedoheptulose 1,7-bisphosphate D-glyceraldehyde-3-phosphate-lyase | Sedoheptulose 1,7-bisphosphate ⇌ Dihydroxyacetone phosphate + D-Erythrose 4-phosphate | cytosol | 4.1.2.13 | WP_011641784.1 | -
Transketolase | D-Erythrose 4-phosphate + D-Xylulose 5-phosphate ⇌ D-Fructose 6-phosphate + Glyceraldehyde 3-phosphate | cytosol | 2.2.1.1 | WP_011639703.1 and WP_011639704.1 | -
Phosphofructokinase (s7p) | ATP + Sedoheptulose 7-phosphate → ADP + H+ + Sedoheptulose 1,7-bisphosphate | cytosol | 2.7.1.11 | WP_011641427.1 | -